Organism: Acer truncatum
Source: MapMan bin assignment (PLAZA 5.0)

Subgroup 1 (2):
Atru.chr11.213, Atru.chr2.1646

Subgroup 2 (2):
Atru.chr13.38, Atru.chr8.39

Subgroup 3 (2):
Atru.chr4.3079 Atru.chr4.51

Subgroup 4 (1):
Atru.chr9.941

Subgroup 5 (1):
Atru.chr9.1943

Subgroup 6 (1):
Atru.BG.25.p

Subgroup 7 (1):
Atru.chr11.2275

Subgroup 8 (10):
Atru.chr6.1888, Atru.chr9.305, Atru.chr6.2985, Atru.chr6.456, Atru.chr13.2019, Atru.chr4.725, Atru.chr13.2426, Atru.chr2.644, Atru.chr4.2753, Atru.chr8.339

MapMan bin: Protein modification > phosphorylation > CMGC protein kinase superfamily > CDK protein kinase families
Identifier: 18.4.3.1
Parent bin: Protein modification > phosphorylation > CMGC protein kinase superfamily
Child terms with annotated genes: Protein modification > phosphorylation > CMGC protein kinase superfamily > CDK protein kinase families > protein kinase (CDKA) (2); Protein modification > phosphorylation > CMGC protein kinase superfamily > CDK protein kinase families > protein kinase (CDKB) (2); Protein modification > phosphorylation > CMGC protein kinase superfamily > CDK protein kinase families > protein kinase (CDKC) (2); Protein modification > phosphorylation > CMGC protein kinase superfamily > CDK protein kinase families > protein kinase (CDKD/CDK7) (1); Protein modification > phosphorylation > CMGC protein kinase superfamily > CDK protein kinase families > protein kinase (CDKE/CDK8) (1); Protein modification > phosphorylation > CMGC protein kinase superfamily > CDK protein kinase families > protein kinase (CDKF/CDK20) (1); Protein modification > phosphorylation > CMGC protein kinase superfamily > CDK protein kinase families > protein kinase (CDKG) (1); Protein modification > phosphorylation > CMGC protein kinase superfamily > CDK protein kinase families > protein kinase (CDK9) (10)
